KBase model GCF_000340795.1: Lipopolysaccharide biosynthesis
Organism: Candidatus Kinetoplastidibacterium desouzai TCC079E
18 reactions and 7 genes.
The model file names no subsystems; reactions are grouped by the subsystem or pathway that their identifiers have in BiGG, VMH, KEGG or MetaCyc, so a group may be only a fragment of its pathway.

1. (R)-3-Hydroxytetradecanoly-[acyl-carrier-protein]:UDP-N-acetyl-glucosamine 3-O-(3-hydroxytetradecanoyl)transferase, EC 2.3.1.129
   UDP-N-acetylglucosamine + H+ + HMA => UDP-3-O-(beta-hydroxymyristoyl)-N-acetylglucosamine + ACP  (cytosol)
   Genes: CDSE_RS01760
   KEGG R04567

2. UDP-3-O-[(3R)-3-hydroxymyristoyl]-N-acetylglucosamine amidohydrolase, EC 3.5.1.108
   H2O + UDP-3-O-(beta-hydroxymyristoyl)-N-acetylglucosamine <=> Acetate + UDP-3-O-(beta-hydroxymyristoyl)-D-glucosamine  (cytosol)
   Genes: CDSE_RS02975
   KEGG R04587

3. (3R)-3-hydroxymyristoyl-[acyl-carrier protein]:UDP-3-O-[(3R)-3-hydroxymyristoyl]-alpha-D-glucosamine N-acetyltransferase, EC 2.3.1.191
   UDP-3-O-(beta-hydroxymyristoyl)-D-glucosamine + HMA => UDP-2,3-bis(3-hydroxytetradecanoyl)glucosamine + ACP  (cytosol)
   Genes: CDSE_RS01750
   KEGG R04550

4. UDP-2,3-bis(3-hydroxytetradecanoyl)glucosamine:2,3-bis-(3-hydroxytetradecanoyl)-alpha-D-glucosaminyl-1-phosphate 2,3-bis(3-hydroxytetradecanoyl)-glucosaminyltransferase, EC 2.4.1.182
   UDP-2,3-bis(3-hydroxytetradecanoyl)glucosamine + Lipid X <=> UDP + Lipid A disaccharide  (cytosol)
   Genes: CDSE_RS01765
   KEGG R04606

5. ATP:2,3,2',3'-tetrakis(3-hydroxytetradecanoyl)-D-glucosaminyl-beta-D-1,6-glucosaminyl-alpha-phosphate 4-O'-phosphotransferase, EC 2.7.1.130
   ATP + Lipid A disaccharide <=> ADP + H+ + Lipid IV(A)  (cytosol)
   Genes: CDSE_RS01555
   KEGG R04657

6. CMP-3-deoxy-D-manno-oct-2-ulosonate:lipid IVA 3-deoxy-D-manno-oct-2-ulosonate transferase, EC 2.4.99.12
   CMP-KDO + Lipid IV(A) => CMP + H+ + KDO-lipid IV(A)  (cytosol)
   KEGG R04658

7. CMP-3-deoxy-D-manno-oct-2-ulosonate:(KDO)-lipid IVA 3-deoxy-D-manno-oct-2-ulosonate transferase, EC 2.4.99.13
   CMP-KDO + KDO-lipid IV(A) => CMP + H+ + kdo2-lipid iva  (cytosol)
   KEGG R06285

8. Endotoxin Synthesis (lauroyl transferase), EC 2.3.1.-, 2.3.1.241
   kdo2-lipid iva + Dodecanoyl-ACP => Lauroyl-KDO2-lipid IV(A) + ACP  (cytosol)
   Genes: CDSE_RS03560
   KEGG R05146

9. Endotoxin Synthesis (myristoyl transferase), EC 2.3.1.-
   Lauroyl-KDO2-lipid IV(A) + Myristoyl-ACP => kdo2-lipid a + ACP  (cytosol)
   KEGG R05075

10. UDP-2,3-bis[(3R)-3-hydroxymyristoyl]-alpha-D-glucosamine 2,3-bis[(3R)-3-hydroxymyristoyl]-beta-D-glucosaminyl 1-phosphate phosphohydrolase, EC 3.6.1.54
   H2O + UDP-2,3-bis(3-hydroxytetradecanoyl)glucosamine => 2 H+ + UMP + Lipid X  (cytosol)
   Genes: CDSE_RS00845
   KEGG R04549

11. D-glycero-beta-D-manno-heptose-7-phosphate aldose-ketose-isomerase, EC 5.3.1.28
   Sedoheptulose7-phosphate => D-Glycero-D-manno-heptose7-phosphate  (cytosol)
   KEGG R09768

12. ATP:D-glycero-beta-D-manno-heptose 7-phosphate 1-phosphotransferase, EC 2.7.1.167
   ATP + D-Glycero-D-manno-heptose7-phosphate => ADP + H+ + D-Glycero-D-manno-heptose1-7-bisphosphate  (cytosol)
   KEGG R05646

13. D-glycero-beta-D-manno-heptose 1,7-bisphosphate 7-phosphohydrolase, EC 3.1.3.82
   H2O + D-Glycero-D-manno-heptose1-7-bisphosphate => Phosphate + D-Glycero-D-manno-heptose1-phosphate  (cytosol)
   KEGG R05647

14. ATP:D-glycero-beta-D-manno-heptose 1-phosphate adenylyltransferase, EC 2.7.7.70
   ATP + D-Glycero-D-manno-heptose1-phosphate => PPi + ADP-D-glycero-D-manno-heptose  (cytosol)
   KEGG R05644

15. ADP-D-glycero-D-manno-heptose 6-epimerase, EC 5.1.3.20
   ADP-D-glycero-D-manno-heptose => ADP-L-glycero-D-manno-heptose  (cytosol)
   KEGG R05176

16. phosphoenolpyruvate:D-arabinose-5-phosphate C-(1-carboxyvinyl)transferase (phosphate-hydrolysing, 2-carboxy-2-oxoethyl-forming), EC 2.5.1.55, 4.1.2.16
   H2O + Phosphoenolpyruvate + D-Arabinose5-phosphate => Phosphate + 3-Deoxy-D-manno-octulosonate8-phosphate  (cytosol)
   KEGG R03254

17. 3-Deoxy-D-manno-octulosonate-8-phosphate 8-phosphohydrolase, EC 3.1.3.45
   H2O + 3-Deoxy-D-manno-octulosonate8-phosphate => Phosphate + KDO  (cytosol)
   KEGG R03350

18. CTP:3-deoxy-D-manno-octulosonate cytidylyltransferase, EC 2.7.7.38
   CTP + KDO => PPi + H+ + CMP-KDO  (cytosol)
   KEGG R03351

Genes: CDSE_RS01555, CDSE_RS01765, CDSE_RS01750, CDSE_RS02975, CDSE_RS03560, CDSE_RS01760, CDSE_RS00845